Organism: Roseovarius azorensis. Proteins placed by automatic annotation (unreviewed entries).

Member: 3-hydroxyacyl-CoA dehydrogenase (EC 1.1.1.35). Genes: SAMN05443999_102234 (A0A1H7JS68)
  a (3S)-3-hydroxyacyl-CoA + NAD(+) = a 3-oxoacyl-CoA + NADH + H(+) [RHEA:22432]
Other members. Genes: SAMN05443999_10849 (A0A1H7T6C5)

Pathway: fatty acid beta-oxidation (lipid metabolism) in Roseovarius azorensis.
